EMBL GEMs Sphingobium japonicum UT26S: 4 hydroxyphenylacetate catabolism
Organism: Sphingobium japonicum UT26S
4 reactions and 2 genes.
The model file names no subsystems; reactions are grouped by the subsystem or pathway that their identifiers have in BiGG, VMH, KEGG or MetaCyc, so a group may be only a fragment of its pathway.

1. 4 hydroxyphenylacetate 3 monooxygenase nadh (HPA3MO), EC 1.14.14.9
   H+ + NADH + O2 + 4-Hydroxyphenylacetate -> H2O + NAD+ + 3-4-Dihydroxyphenylacetate  (cytosol)

2. 3 4 dihydroxyphenylacetate 2 3 dioxygenase (DHPDO), EC 1.13.11.15
   O2 + 3-4-Dihydroxyphenylacetate -> H+ + 2-Hydroxy-5-carboxymethylmuconate-Semialdehyde  (cytosol)

3. 4 carboxy 2 hydroxymuconate 6 semialdehyde dehydrogenase (CMCMSAD), EC 1.2.1.60
   H2O + NAD+ + 2-Hydroxy-5-carboxymethylmuconate-Semialdehyde -> 2 H+ + NADH + 5-Carboxymethyl-2-hydroxymuconate  (cytosol)

4. 5 carboxy 2 oxohept 3 enedioate decarboxylation (OPTCCL)
   H+ + 5-Carboxy-2-oxohept-3-enedioate -> CO2 + 2-Hydroxyhepta-2-4-dienedioate  (cytosol)
   Genes: WP_013039742.1 or SJA_RS18460

Genes: WP_013039742.1, SJA_RS18460